Organism: Spiroplasma platyhelix PALS-1. Proteins placed by automatic annotation (unreviewed entries).

Sub-pathway: IMP from hypoxanthine
Step 1 of 1: hypoxanthine phosphoribosyltransferase (EC 2.4.2.8). Genes: hpt (HER12_02260, A0A846U180)
  GMP + diphosphate = guanine + 5-phospho-alpha-D-ribose 1-diphosphate [RHEA:25424]
  IMP + diphosphate = hypoxanthine + 5-phospho-alpha-D-ribose 1-diphosphate [RHEA:17973]

Pathway: IMP biosynthesis via salvage pathway (purine metabolism) in Spiroplasma platyhelix PALS-1.
